One subsystem of EMBL GEMs Bacillus bataviensis LMG 21833, a genome-scale metabolic model of Bacillus bataviensis LMG 21833: 36 reactions and 42 genes.
The model file names no subsystems; reactions are grouped by the subsystem or pathway that their identifiers have in BiGG, VMH, KEGG or MetaCyc, so a group may be only a fragment of its pathway.

reaction | equation | compartment | EC | gene rule | PMID
Acetylornithine deacetylase | N2-Acetyl-L-ornithine + H2O -> Acetate + Ornithine | cytosol | 3.5.1.16 | - | -
Ornithine cyclodeaminase | Ornithine -> Ammonium + L-Proline | cytosol | 4.3.1.12 | WP_007087684.1 | -
Proline dehydrogenase | FAD + L-Proline -> 1-Pyrroline-5-carboxylate + FADH2 + H+ | cytosol | 1.5.99.8 | WP_007085517.1 | -
1-pyrroline-5-carboxylate dehydrogenase | 1-Pyrroline-5-carboxylate + 2 H2O + NAD+ -> L-Glutamate + H+ + NADH | cytosol | 1.5.1.12 | WP_007083621.1 | -
N-acetylglutamate synthase | Acetyl-CoA + L-Glutamate -> N-Acetyl-L-glutamate + CoA + H+ | cytosol | 2.3.1.1 | WP_007083064.1 | -
Acetylglutamate kinase | N-Acetyl-L-glutamate + ATP -> N-Acetyl-L-glutamyl 5-phosphate + ADP | cytosol | 2.7.2.8 | WP_007083063.1 | -
N-acetyl-g-glutamyl-phosphate reductase | N-Acetyl-L-glutamate 5-semialdehyde + NADP+ + Phosphate <-> N-Acetyl-L-glutamyl 5-phosphate + H+ + NADPH | cytosol | 1.2.1.38 | WP_007083065.1 | -
Acetylornithine transaminase | N2-Acetyl-L-ornithine + 2-Oxoglutarate <-> N-Acetyl-L-glutamate 5-semialdehyde + L-Glutamate | cytosol | 2.6.1.11 | WP_007083062.1 | -
Glutamate 5-kinase | ATP + L-Glutamate -> ADP + L-Glutamate 5-phosphate | cytosol | 2.7.2.11 | WP_007086974.1 | -
Glutamate-5-semialdehyde dehydrogenase | L-Glutamate 5-phosphate + H+ + NADPH -> L-Glutamate 5-semialdehyde + NADP+ + Phosphate | cytosol | 1.2.1.41 | WP_007086975.1 | -
L-glutamate 5-semialdehyde dehydratase (spontaneous) | L-Glutamate 5-semialdehyde -> 1-Pyrroline-5-carboxylate + H+ + H2O | cytosol | - | none (spontaneous) | -
Pyrroline-5-carboxylate reductase | 1-Pyrroline-5-carboxylate + 2 H+ + NADPH -> NADP+ + L-Proline | cytosol | 1.5.1.2 | WP_007084083.1 or WP_007087671.1 or WP_040345834.1 | -
2-keto-4-methylthiobutyrate transamination | L-Glutamate + 2-keto-4-methylthiobutyrate -> 2-Oxoglutarate + L-Methionine | cytosol | 2.6.1.5, 2.6.1.57 | WP_007083165.1 | -
4-aminobutyrate transaminase | 4-Aminobutanoate + 2-Oxoglutarate -> L-Glutamate + Succinic semialdehyde | cytosol | 2.6.1.19 | WP_007084141.1 or WP_007084743.1 or WP_051186033.1 | -
Gamma-hydroxybutyrate dehydrogenase (NADH) | H+ + NADH + Succinic semialdehyde <-> Gamma-hydroxybutyrate + NAD+ | cytosol | 1.1.1.61 | - | -
Succinate-semialdehyde dehydrogenase (NAD) | H2O + NAD+ + Succinic semialdehyde -> 2 H+ + NADH + Succinate | cytosol | 1.2.1.24 | WP_007083197.1 or WP_007085000.1 | -
Succinate-semialdehyde dehydrogenase (NADP) | H2O + NADP+ + Succinic semialdehyde -> 2 H+ + NADPH + Succinate | cytosol | 1.2.1.79 | WP_007085000.1 | -
Ornithine transaminase | 2-Oxoglutarate + Ornithine -> L-Glutamate + L-Glutamate 5-semialdehyde | cytosol | 2.6.1.13 | WP_007083620.1 or WP_007085002.1 | -
Putrescine Transaminase | 2-Oxoglutarate + Putrescine -> 4-Aminobutanal + L-Glutamate | cytosol | 2.6.1.82 | WP_007085002.1 | -
Aminobutyraldehyde dehydrogenase | 4-Aminobutanal + H2O + NAD+ -> 4-Aminobutanoate + 2 H+ + NADH | cytosol | 1.2.1.3 | WP_007085063.1 or WP_007087013.1 | -
Adenosylmethionine decarboxylase | S-Adenosyl-L-methionine + H+ -> S-Adenosylmethioninamine + CO2 | cytosol | 4.1.1.50 | WP_007086542.1 or WP_007087373.1 | -
Spermidine synthase | S-Adenosylmethioninamine + Putrescine -> 5-Methylthioadenosine + H+ + Spermidine | cytosol | 2.5.1.16 | WP_007087464.1 | -
Methylthioadenosine nucleosidase | 5-Methylthioadenosine + H2O -> 5-Methylthio-D-ribose + Adenine | cytosol | 3.2.2.9 | WP_007087823.1 | -
5-methylthioribose kinase | 5-Methylthio-D-ribose + ATP -> ADP + H+ + 5-Methylthio-5-deoxy-D-ribose 1-phosphate | cytosol | 2.7.1.100 | WP_007086177.1 | -
5-methylthioribose-1-phosphate isomerase | 5-Methylthio-5-deoxy-D-ribose 1-phosphate <-> 5-Methylthio-5-deoxy-D-ribulose 1-phosphate | cytosol | 5.3.1.23 | WP_040347024.1 | -
5-Methylthio-5-deoxy-D-ribulose 1-phosphate dehydratase | 5-Methylthio-5-deoxy-D-ribulose 1-phosphate -> H2O + 2,3-diketo-5-methylthio-1-phosphopentane | cytosol | 4.2.1.109 | WP_007086181.1 | -
Aminopeptidase (pro-gly) | H2O + L-Prolinylglycine -> Glycine + L-Proline | cytosol | - | WP_007088173.1 | -
Argininosuccinate synthase | L-Aspartate + ATP + L-Citrulline -> AMP + N(omega)-(L-Arginino)succinate + H+ + Diphosphate | cytosol | 6.3.4.5 | WP_007083058.1 | -
Argininosuccinate lyase | N(omega)-(L-Arginino)succinate <-> L-Arginine + Fumarate | cytosol | 4.3.2.1 | WP_007083057.1 or WP_007087850.1 | -
Arginine decarboxylase | L-Arginine + H+ -> Agmatine + CO2 | cytosol | 4.1.1.19 | WP_007086929.1 | -
Agmatinase | Agmatine + H2O -> Putrescine + Urea | cytosol | 3.5.3.11 | WP_007085137.1 or WP_007087463.1 | -
L Arginine pyruvate transaminase | L-Arginine + Pyruvate <-> L-Alanine + 2-Oxoarginine | cytosol | 2.6.1.84 | - | -
Oxoarginine decarboxylase | H+ + 2-Oxoarginine -> CO2 + 4-Guanidinobutanal | cytosol | 4.1.1.75 | - | -
4 Guanidinobutanoate | H2O + NAD+ + 4-Guanidinobutanal -> 2 H+ + NADH + 4 Guanidinobutanoate | cytosol | 1.2.1.54 | WP_007088037.1 | -
4-Guanidinobutanoate amidinohydrolase | H2O + 4 Guanidinobutanoate -> 4-Aminobutanoate + Urea | cytosol | 3.5.3.7 | WP_007085137.1 | -
Carbamoyl-phosphate synthase (glutamine-hydrolysing) | 2 ATP + L-Glutamine + H2O + Bicarbonate -> 2 ADP + Carbamoyl phosphate + L-Glutamate + 2 H+ + Phosphate | cytosol | 6.3.5.5 | WP_007084804.1 or (WP_007083060.1 and WP_007083061.1) or (WP_007083061.1 and WP_007086297.1) or (WP_007086296.1 and WP_007086297.1) | -

Subsystem: Arginine and proline metabolism